Organism: Saitoella complicata NRRL Y-17804. Proteins placed by automatic annotation (unreviewed entries).

Sub-pathway: sulfite from sulfate
Step 1 of 3: sulfate adenylyltransferase (EC 2.7.7.4); adenylyl-sulfate kinase (EC 2.7.1.25). Genes: MET3 (G7K_4441-t1, A0A0E9NKS9)
  sulfate + ATP + H(+) = adenosine 5'-phosphosulfate + diphosphate [RHEA:18133]
  adenosine 5'-phosphosulfate + ATP = 3'-phosphoadenylyl sulfate + ADP + H(+) [RHEA:24152]
Step 2 of 3: adenylyl-sulfate kinase (EC 2.7.1.25). Genes: G7K_4511-t1 (A0A0E9NKM4)
  adenosine 5'-phosphosulfate + ATP = 3'-phosphoadenylyl sulfate + ADP + H(+) [RHEA:24152]

Pathway: hydrogen sulfide biosynthesis (sulfur metabolism) in Saitoella complicata NRRL Y-17804.
